Organism: Thermomonas carbonis. Proteins placed by automatic annotation (unreviewed entries).

Sub-pathway: GMP from XMP (L-Gln route)
Step 1 of 1: GMP synthase (glutamine-hydrolyzing) (EC 6.3.5.2). Genes: guaA (H9L16_13395, A0A7G9SP66)
  XMP + L-glutamine + ATP + H2O = GMP + L-glutamate + AMP + diphosphate + 2 H(+) [RHEA:11680]

Pathway: GMP biosynthesis (purine metabolism) in Thermomonas carbonis.
